FMN biosynthesis in Gordonia desulfuricans

Class: Cofactor biosynthesis. Proteins placed by automatic annotation (unreviewed entries).

Sub-pathway: FMN from riboflavin (ATP route)
Step 1 of 1: riboflavin kinase (EC 2.7.1.26); FAD synthase (EC 2.7.7.2). Genes: GYA93_15175 (A0A7K3LRM1)
  riboflavin + ATP = FMN + ADP + H(+) [RHEA:14357]
  FMN + ATP + H(+) = FAD + diphosphate [RHEA:17237]
